EMBL GEMs Bacillus wakoensis JCM 9140: NAD Metabolism
Organism: Bacillus wakoensis JCM 9140
6 reactions and 2 genes.
The model file names no subsystems; reactions are grouped by the subsystem or pathway that their identifiers have in BiGG, VMH, KEGG or MetaCyc, so a group may be only a fragment of its pathway.

1. Nicotinate-mononucleotide adenylyltransferase, EC 6.3.5.1
   ATP + Deamino-NAD+ + L-Glutamine + H2O → AMP + L-Glutamate + H+ + NAD+ + Diphosphate  (cytosol)

2. Nicotinamide ribonucleotide phosphohydrolase, EC 3.1.3.5
   H2O + NMN → Phosphate + N Ribosylnicotinamide C11H15N2O5  (cytosol)
   Genes: WP_034748662.1

3. Purine nucleoside phosphorylase, EC 2.4.2.1
   Phosphate + N Ribosylnicotinamide C11H15N2O5 ⇌ H+ + Nicotinamide + Alpha-D-Ribose 1-phosphate  (cytosol)
   Genes: WP_034743927.1

4. Nucleotide phosphatase, EC 2.4.2.1
   H+ + Nicotinate + Alpha-D-Ribose 1-phosphate → Phosphate + Nicotinate D-ribonucleoside  (cytosol)

5. Nicotinate D-ribonucleotide synthase (ATP), EC 2.7.1.173
   ATP + Nicotinate D-ribonucleoside → ADP + H+ + Nicotinate D-ribonucleotide  (cytosol)
   Genes: WP_034748662.1

6. 5'-nucleotidase, EC 3.1.3.5
   H2O + Nicotinate D-ribonucleotide → Phosphate + Nicotinate D-ribonucleoside  (cytosol)